YL32 (AGStecher/OMM12-Resource): gallate degradation III (anaerobic)
Organism: Enterocloster clostridioformis
12 reactions and 9 genes.

reaction | equation | compartment | EC | gene rule | PMID
rxn02167_c0: (S)-3-Hydroxybutanoyl-CoA hydro-lyase | (S)-3-Hydroxybutyryl-CoA <-> H2O + Crotonyl-CoA | cytosol | 4.2.1.150 | QQR01419_1 | -
rxn02168_c0: (3R)-3-Hydroxybutanoyl-CoA hydro-lyase | (R)-3-Hydroxybutanoyl-CoA <-> H2O + Crotonyl-CoA | cytosol | 4.2.1.150 | QQR01419_1 | -
rxn03874_c0: rxn03874 | H2O + H+ + Crotonyl-CoA <-> 3-Hydroxybutanoyl-CoA | cytosol | 4.2.1.150 | QQR01419_1 | -
rxn90001_c0: Butyryl-CoA dehydrogenase (Etf complex) | 2 NADH + Crotonyl-CoA + 2 Oxidizedferredoxin -> 2 NAD + Butyryl-CoA + 2 Reducedferredoxin | cytosol | 1.3.1.109 | QQQ99478_1 and (QQQ99479_1 or QQR01415_1) | -
rxn00875_c0: Butanoyl-CoA:acetate CoA-transferase | Acetate + Butyryl-CoA <-> Acetyl-CoA + Butyrate | cytosol | 2.8.3.1, 2.8.3.8 | QQQ98113_1 | -
rxn00173_c0: acetyl-CoA:phosphate acetyltransferase | Phosphate + Acetyl-CoA <-> CoA + Acetylphosphate | cytosol | 2.3.1.8 | QQR00549_1 | -
rxn00225_c0: ATP:acetate phosphotransferase | ATP + Acetate <-> ADP + Acetylphosphate | cytosol | 2.7.2.1 | QQR00550_1 | -
rxn00990_c0: Acetoacetyl-CoA:acetate CoA-transferase | Acetate + Acetoacetyl-CoA <-> Acetyl-CoA + Acetoacetate | cytosol | 2.8.3.1, 2.8.3.8 | QQQ98113_1 | -
rxn07623_c0: 3-hydroxy-5-oxohexanoyl-CoA:acetate CoA-transferase | H+ + Acetyl-CoA + 3-Hydroxy-5-oxohexanoate <-> Acetate + 3-Hydroxy-5-oxohexanoyl-CoA | cytosol | 2.8.3.1, 2.8.3.8 | QQQ98113_1 | -
rxn05833_c0: Acyl-CoA:acetate CoA-transferase | Acetate + Acyl-CoA -> H+ + Acetyl-CoA + Alkanate | cytosol | 2.8.3.1, 2.8.3.8 | QQQ98113_1 | -
rxn08733_c0: Acetyl-CoA:hexanoate-CoA transferase | Acetyl-CoA + Hexanoate <-> Acetate + Hexanoyl-CoA | cytosol | 2.8.3.1, 2.8.3.8 | QQQ98113_1 | -
rxn02324_c0: Gallate carboxy-lyase | H+ + Gallate -> CO2 + Pyrogallol | cytosol | 4.1.1.59 | QQQ99592_1 or QQR00030_1 | -

Genes: QQR00549_1, QQR00550_1, QQQ98113_1, QQR01419_1, QQQ99592_1, QQR00030_1, QQQ99478_1, QQQ99479_1, QQR01415_1